L-lysine biosynthesis via AAA pathway in Fusarium mangiferae

Class: Amino-acid biosynthesis. Proteins placed by automatic annotation (unreviewed entries).

Sub-pathway: L-alpha-aminoadipate from 2-oxoglutarate
Step 1 of 5: homocitrate synthase (EC 2.3.3.14). Genes: FMAN_10754 (A0A1L7U3S9)
  acetyl-CoA + 2-oxoglutarate + H2O = (2R)-homocitrate + CoA + H(+) [RHEA:12929]
Step 3 of 5: homoaconitate hydratase (EC 4.2.1.36). Genes: FMAN_10724 (A0A1L7UD62)
  (2R,3S)-homoisocitrate = cis-homoaconitate + H2O [RHEA:15485]

Sub-pathway: L-lysine from L-alpha-aminoadipate (fungal route)
Step 1 of 3: L-aminoadipate-semialdehyde dehydrogenase (EC 1.2.1.31); L-2-aminoadipate reductase (EC 1.2.1.95). Genes: FMAN_04471 (A0A1L7T1I5)
  (S)-2-amino-6-oxohexanoate + NAD(+) + H2O = L-2-aminoadipate + NADH + 2 H(+) [RHEA:12308]
  (S)-2-amino-6-oxohexanoate + AMP + diphosphate + NADP(+) = L-2-aminoadipate + NADPH + ATP + H(+) [RHEA:46936]
  (S)-2-amino-6-oxohexanoate + NADP(+) + H2O = L-2-aminoadipate + NADPH + 2 H(+) [RHEA:12304]
Step 3 of 3: saccharopine dehydrogenase (NAD(+), L-lysine-forming) (EC 1.5.1.7). Genes: FMAN_11129 (A0A1L7TDL9), FMAN_10694 (A0A1L7UEF1)
  L-saccharopine + NAD(+) + H2O = L-lysine + 2-oxoglutarate + NADH + H(+) [RHEA:12440]
